L-valine biosynthesis in Rhodococcus tukisamuensis

Class: Amino-acid biosynthesis. Proteins placed by automatic annotation (unreviewed entries).

Sub-pathway: L-valine from pyruvate
Step 1 of 4: acetolactate synthase (EC 2.2.1.6). Genes: SAMN05444580_101639 (A0A1G6NTA4), SAMN05444580_106173 (A0A1G6XCN2), SAMN05444580_106172 (A0A1G6XFG0), SAMN05444580_12147 (A0A1G7DY12)
  2 pyruvate + H(+) = (2S)-2-acetolactate + CO2 [RHEA:25249]
Step 2 of 4: ketol-acid reductoisomerase (NADP(+)) (EC 1.1.1.86); ketol-acid reductoisomerase [NAD(P)(+)] (EC 1.1.1.383). Genes: ilvC (SAMN05444580_106171, A0A1G6XF22)
  (2R)-2,3-dihydroxy-3-methylbutanoate + NADP(+) = (2S)-2-acetolactate + NADPH + H(+) [RHEA:22068]
  (2R,3R)-2,3-dihydroxy-3-methylpentanoate + NADP(+) = (S)-2-ethyl-2-hydroxy-3-oxobutanoate + NADPH + H(+) [RHEA:13493]
Step 3 of 4: dihydroxy-acid dehydratase (EC 4.2.1.9). Genes: ilvD (SAMN05444580_106175, A0A1G6XCW5)
  (2R)-2,3-dihydroxy-3-methylbutanoate = 3-methyl-2-oxobutanoate + H2O [RHEA:24809]
  (2R,3R)-2,3-dihydroxy-3-methylpentanoate = (S)-3-methyl-2-oxopentanoate + H2O [RHEA:27694]
Step 3 of 4: dihydroxy-acid dehydratase (EC 4.2.1.9). Genes: ilvD (SAMN05444580_10382, A0A1G6SBG1)
  (2R,3R)-2,3-dihydroxy-3-methylpentanoate = (S)-3-methyl-2-oxopentanoate + H2O [RHEA:27694]
  (2R)-2,3-dihydroxy-3-methylbutanoate = 3-methyl-2-oxobutanoate + H2O [RHEA:24809]
Step 4 of 4: branched-chain-amino-acid transaminase (EC 2.6.1.42). Genes: SAMN05444580_113104 (A0A1G7BM52)
  L-isoleucine + 2-oxoglutarate = (S)-3-methyl-2-oxopentanoate + L-glutamate [RHEA:24801]
  L-valine + 2-oxoglutarate = 3-methyl-2-oxobutanoate + L-glutamate [RHEA:24813]
  L-leucine + 2-oxoglutarate = 4-methyl-2-oxopentanoate + L-glutamate [RHEA:18321]
